# Protein processing in endoplasmic reticulum - Molossus molossus (Pallas's mastiff bat)
KEGG pathway mmf04141
Organism: Molossus molossus (Pallas's mastiff bat) (Eukaryotes > Animals > Mammals > Chiroptera)
Projected from a reference pathway through KEGG orthologs, so not all of it need apply to this organism.
Class: Genetic Information Processing > Folding, sorting and degradation

The endoplasmic reticulum (ER) is a subcellular organelle where proteins are folded with the help of lumenal chaperones. Newly synthesized peptides enter the ER via the sec61 pore and are glycosylated. Correctly folded proteins are packaged into transport vesicles that shuttle them to the Golgi complex. Misfolded proteins are retained within the ER lumen in complex with molecular chaperones. Proteins that are terminally misfolded bind to BiP and are directed toward degradation through the proteasome in a process called ER-associated degradation (ERAD). Accumulation of misfolded proteins in the ER causes ER stress and activates a signaling pathway called the unfolded protein response (UPR). In certain severe situations, however, the protective mechanisms activated by the UPR are not sufficient to restore normal ER function and cells die by apoptosis.

[Interactions and regulation (reference wiring, genes placed by orthology)]
- SEC13/SEC31A/SEC31B binds SEC23B group (SEC23B, SEC23A, SEC24A, SEC24D, SEC24B, SEC24C) and SAR1B/SAR1A.
- PREB activates SAR1B/SAR1A.
- ERO1A/ERO1B activates P4HB group (P4HB, PDIA4, PDIA6, ERP29, TXNDC5).
- BCAP31 binds the complex of SSR1 group (SSR1, SSR2, SSR3, SSR4) + SEC61A2 group (SEC61A2, SEC61A1, SEC61B, SEC61G).
- SVIP inhibits UBXN4 group (UBXN4, UBXN1, UBXN2A, UBXN6, UBXN8, NSFL1C, 118617388 [UBXN1_4]) and NPLOC4.
- SVIP binds VCP.
- UBXN4 group binds VCP.
- NPLOC4 binds VCP and UFD1.
- EIF2AK3 phosphorylates EIF2S1.
- EIF2AK3 activates NFE2L2.
- EIF2S1 activates ATF4.
- ATF4 activates DDIT3 and PPP1R15A.
- PPP1R15A inhibits EIF2S1 by dephosphorylation.
- DDIT3 inhibits BCL2.
- NFE2L2 activates DDIT3.
- WFS1 inhibits ATF6/ATF6B.
- ATF6/ATF6B activates DDIT3.
- ERN1 activates TRAF2 and XBP1.
- TRAF2 activates MAP3K5.
- MAP3K5 activates MAP2K7.
- MAP2K7 activates MAPK9/MAPK8/MAPK10.
- XBP1 activates DDIT3.
- BCL2 inhibits BAX/BAK1.
- BAX/BAK1 activates CAPN1/CAPN2.
- CAPN1/CAPN2 activates 118628924 [CASP12].

[Genes]
- MAPK9 (118615122): mitogen-activated protein kinase 9 isoform X1 [K04440; EC 2.7.11.24]
- UBE2D3 (118615169): ubiquitin-conjugating enzyme E2 D3 isoform X1 [K06689; EC 2.3.2.23]
- UBE2D2 (118615188): ubiquitin-conjugating enzyme E2 D2 isoform X1 [K06689; EC 2.3.2.23]
- SEC24A (118615227): protein transport protein Sec24A [K14007]
- SEC61A2 (118615242): protein transport protein Sec61 subunit alpha [K10956]
- RAD23A (118615367): UV excision repair protein RAD23 homolog A isoform X1 [K10839]
- PRKCSH (118615418): glucosidase 2 subunit beta isoform X1 [K08288]
- SAR1B (118615456): GTP-binding protein SAR1b isoform X1 [K07953; EC 3.6.5.-]
- HSPA4L (118615518): heat shock 70 kDa protein 4L isoform X1 [K09485]
- MAP2K7 (118615560): dual specificity mitogen-activated protein kinase kinase 7 isoform X1 [K04431; EC 2.7.12.2]
- SKP1 (118615636): S-phase kinase-associated protein 1 isoform X1 [K03094]
- TRAM1L1 (118615817): translocating chain-associated membrane protein 1-like 1 [K14010]
- SIL1 (118615833): nucleotide exchange factor SIL1 isoform X1 [K14001]
- LMAN2 (118615882): vesicular integral-membrane protein VIP36 [K10082]
- CALR (118616065): calreticulin [K08057]
- SEC24D (118616114): protein transport protein Sec24D [K14007]
- DNAJB1 (118616185): dnaJ homolog subfamily B member 1 [K09507]
- UBXN6 (118616257): UBX domain-containing protein 6 isoform X1 [K14011]
- SEC62 (118617077): translocation protein SEC62 isoform X1 [K12275]
- SSR3 (118617188): translocon-associated protein subunit gamma [K13251]
- 118617388: LOW QUALITY PROTEIN: UBX domain-containing protein 4-like [K24348]
- CRYAA (118617477): alpha-crystallin A chain isoform X1 [K09541]
- UBE2G2 (118617534): ubiquitin-conjugating enzyme E2 G2 isoform X1 [K04555; EC 2.3.2.23]
- DNAJB11 (118617653): dnaJ homolog subfamily B member 11 [K09517]
- SEC61A1 (118618133): protein transport protein Sec61 subunit alpha [K10956]
- SEC23B (118618271): protein transport protein Sec23B isoform X1 [K14006]
- DNAJC5 (118618305): dnaJ homolog subfamily C member 5 isoform X1 [K09525]
- RPN2 (118618311): dolichyl-diphosphooligosaccharide--protein glycosyltransferase subunit 2 isoform X1 [K12667]
- 118618357: E3 ubiquitin-protein ligase RBX1-like [K03868; EC 2.3.2.32]
- RPN1 (118618509): dolichyl-diphosphooligosaccharide--protein glycosyltransferase subunit 1 isoform X1 [K12666]
- SEL1L2 (118618540): protein sel-1 homolog 2 [K14026]
- LMAN1 (118618701): protein ERGIC-53 isoform X1 [K10080]
- RRBP1 (118618754): ribosome-binding protein 1 isoform X1 [K14000]
- NSFL1C (118618815): NSFL1 cofactor p47 isoform X1 [K14012]
- SEC31A (118618913): protein transport protein Sec31A isoform X1 [K14005]
- BCL2 (118619009): apoptosis regulator Bcl-2 isoform X1 [K02161]
- 118619213: LOW QUALITY PROTEIN: ubiquitin conjugation factor E4 B-like [K10597; EC 2.3.2.27]
- 118619301: ER degradation-enhancing alpha-mannosidase-like protein 2 isoform X1 [K10085]
- EIF2S1 (118619537): eukaryotic translation initiation factor 2 subunit 1 [K03237]
- WFS1 (118619579): wolframin [K14020]
- CUL1 (118619799): cullin-1 [K03347]
- SEC61G (118620017): protein transport protein Sec61 subunit gamma [K07342]
- PDIA4 (118620368): protein disulfide-isomerase A4 [K09582; EC 5.3.4.1]
- MAP3K5 (118620900): mitogen-activated protein kinase kinase kinase 5 isoform X1 [K04426; EC 2.7.11.25]
- HSP90AB1 (118621022): heat shock protein HSP 90-beta [K04079]
- HSPA1B (118621036): heat shock 70 kDa protein 1B [K03283]
- RNF5 (118621179): E3 ubiquitin-protein ligase RNF5 isoform X1 [K10666; EC 2.3.2.27]
- MAN1A1 (118621197): mannosyl-oligosaccharide 1,2-alpha-mannosidase IA [K01230; EC 3.2.1.113]
- SEC63 (118621276): translocation protein SEC63 homolog isoform X1 [K09540]
- 118621339: heat shock 70 kDa protein 1-like isoform X1 [K03283]
- HSPA1A (118621340): heat shock 70 kDa protein 1A [K03283]
- 118621712: S-phase kinase-associated protein 1-like [K03094]
- ATF6B (118621725): cyclic AMP-dependent transcription factor ATF-6 beta [K09049]
- UBE2J1 (118621786): ubiquitin-conjugating enzyme E2 J1 isoform X1 [K10578; EC 2.3.2.23]
- BAG2 (118621813): BAG family molecular chaperone regulator 2 [K09556]
- BAK1 (118621850): bcl-2 homologous antagonist/killer [K14021]
- PRKN (118621965): E3 ubiquitin-protein ligase parkin [K04556; EC 2.3.2.31]
- DNAJC3 (118622540): dnaJ homolog subfamily C member 3 isoform X1 [K09523]
- UBXN8 (118622569): UBX domain-containing protein 8 isoform X1 [K24351]
- TUSC3 (118622596): tumor suppressor candidate 3 isoform X1 [K12669, K19478]
- UGGT2 (118622692): UDP-glucose:glycoprotein glucosyltransferase 2 [K11718; EC 2.4.1.-]
- ATF4 (118623538): cyclic AMP-dependent transcription factor ATF-4 [K04374]
- OS9 (118623617): protein OS-9 isoform X1 [K10088]
- DDIT3 (118623918): DNA damage-inducible transcript 3 protein [K04452]
- HSP90B1 (118624183): endoplasmin [K09487]
- HSPH1 (118624223): heat shock protein 105 kDa isoform X1 [K09485]
- RBX1 (118624414): E3 ubiquitin-protein ligase RBX1 [K03868; EC 2.3.2.32]
- CKAP4 (118624697): cytoskeleton-associated protein 4 [K13999]
- DNAJB2 (118625140): dnaJ homolog subfamily B member 2 [K09508]
- NFE2L2 (118625163): nuclear factor erythroid 2-related factor 2 isoform X1 [K05638]
- UBXN4 (118625435): UBX domain-containing protein 4 isoform X1 [K24348]
- DNAJC10 (118625564): dnaJ homolog subfamily C member 10 [K09530; EC 1.8.4.-]
- UGGT1 (118625784): UDP-glucose:glycoprotein glucosyltransferase 1 isoform X1 [K11718; EC 2.4.1.-]
- DDOST (118626082): dolichyl-diphosphooligosaccharide--protein glycosyltransferase 48 kDa subunit [K12670]
- SEC24B (118626139): protein transport protein Sec24B isoform X1 [K14007]
- UBE4B (118626198): ubiquitin conjugation factor E4 B isoform X1 [K10597; EC 2.3.2.27]
- EIF2AK3 (118626254): eukaryotic translation initiation factor 2-alpha kinase 3 isoform X1 [K08860; EC 2.7.11.1]
- SSR1 (118626293): translocon-associated protein subunit alpha isoform X1 [K13249]
- FBXO6 (118626454): F-box only protein 6 [K10100]
- MAN1C1 (118626866): mannosyl-oligosaccharide 1,2-alpha-mannosidase IC [K01230; EC 3.2.1.113]
- FBXO2 (118626880): F-box only protein 2 [K10099]
- SEC23A (118626943): protein transport protein Sec23A [K14006]
- TXNDC5 (118627202): thioredoxin domain-containing protein 5 [K13984; EC 5.3.4.1]
- GANAB (118627530): neutral alpha-glucosidase AB isoform X1 [K05546; EC 3.2.1.207]
- 118627838: LOW QUALITY PROTEIN: heat shock protein HSP 90-beta-like [K04079]
- CAPN1 (118627889): calpain-1 catalytic subunit [K01367; EC 3.4.22.52]
- UBXN1 (118627914): UBX domain-containing protein 1 [K24348]
- SYVN1 (118628039): E3 ubiquitin-protein ligase synoviolin [K10601; EC 2.3.2.27]
- TMEM258 (118628304): transmembrane protein 258 [K26502]
- HYOU1 (118628326): hypoxia up-regulated protein 1 isoform X1 [K09486]
- CRYAB (118628814): LOW QUALITY PROTEIN: alpha-crystallin B chain [K09542]
- 118628855: ubiquilin-3-like [K04523]
- SVIP (118628887): small VCP/p97-interacting protein isoform X1 [K14014]
- 118628924: caspase-12-like isoform X1 [K04741; EC 3.4.22.-]
- BAG1 (118629442): BAG family molecular chaperone regulator 1 [K09555]
- VCP (118629495): transitional endoplasmic reticulum ATPase isoform X1 [K13525]
- UBQLN1 (118629521): ubiquilin-1 isoform X1 [K04523]
- PLAA (118629763): phospholipase A-2-activating protein [K14018]
- 118629766: endoplasmic reticulum mannosyl-oligosaccharide 1 [K23741; EC 3.2.1.209]
- SEC61B (118629784): protein transport protein Sec61 subunit beta [K09481]
- HSPA5 (118629806): endoplasmic reticulum chaperone BiP [K09490; EC 5.6.1.10]
- TRAF2 (118629846): TNF receptor-associated factor 2 isoform X1 [K03173; EC 2.3.2.27]
- DNAJA1 (118629920): dnaJ homolog subfamily A member 1 [K09502]
- RAD23B (118630043): UV excision repair protein RAD23 homolog B [K10839]
- ERLEC1 (118630424): endoplasmic reticulum lectin 1 isoform X1 [K14008]
- SEL1L (118630519): protein sel-1 homolog 1 isoform X1 [K14026]
- MOGS (118630703): mannosyl-oligosaccharide glucosidase [K01228; EC 3.2.1.106]
- UBXN2A (118630760): UBX domain-containing protein 2A [K24349]
- PDIA6 (118630837): protein disulfide-isomerase A6 [K09584; EC 5.3.4.1]
- ERO1A (118630894): ERO1-like protein alpha [K10950; EC 1.8.4.-]
- PREB (118631043): prolactin regulatory element-binding protein [K14003]
- DNAJC5G (118631217): dnaJ homolog subfamily C member 5G [K09525]
- DERL1 (118631556): derlin-1 isoform X1 [K11519]
- TRAM1 (118631602): translocating chain-associated membrane protein 1 [K14010]
- DNAJC5B (118631671): dnaJ homolog subfamily C member 5B [K09525]
- ATXN3 (118631855): ataxin-3 isoform X1 [K11863; EC 3.4.22.-]
- SEC24C (118632164): protein transport protein Sec24C isoform X1 [K14007]
- 118632189: LOW QUALITY PROTEIN: ubiquitin-conjugating enzyme E2 D3-like [K06689; EC 2.3.2.23]
- SAR1A (118632239): GTP-binding protein SAR1a [K07953; EC 3.6.5.-]
- SEC31B (118632246): protein transport protein Sec31B isoform X1 [K14005]
- DNAJB12 (118632386): dnaJ homolog subfamily B member 12 isoform X1 [K09518]
- MAPK8 (118632456): mitogen-activated protein kinase 8 isoform X1 [K04440; EC 2.7.11.24]
- UBE2D1 (118632553): ubiquitin-conjugating enzyme E2 D1 [K06689; EC 2.3.2.23]
- OSTC (118632580): oligosaccharyltransferase complex subunit OSTC isoform X1 [K26501]
- STT3B (118632911): dolichyl-diphosphooligosaccharide--protein glycosyltransferase subunit STT3B isoform X1 [K07151; EC 2.4.99.18]
- NGLY1 (118632919): peptide-N(4)-(N-acetyl-beta- glucosaminyl)asparagine amidase isoform X1 [K01456; EC 3.5.1.52]
- EDEM1 (118633043): ER degradation-enhancing alpha-mannosidase-like protein 1 isoform X1 [K10084]
- SEC13 (118633263): protein SEC13 homolog isoform X1 [K14004]
- 118633624: transmembrane protein 258 [K26502]
- ERN1 (118633993): serine/threonine-protein kinase/endoribonuclease IRE1 isoform X1 [K08852; EC 2.7.11.1, 3.1.26.-]
- NPLOC4 (118634086): nuclear protein localization protein 4 homolog [K14015]
- UBE2G1 (118634132): ubiquitin-conjugating enzyme E2 G1 [K10575; EC 2.3.2.23]
- P4HB (118634480): protein disulfide-isomerase [K09580; EC 5.3.4.1]
- DERL2 (118634843): derlin-2 isoform X1 [K13989]
- 118634876: LOW QUALITY PROTEIN: heat shock protein HSP 90-beta-like [K04079]
- 118635330: LOW QUALITY PROTEIN: heat shock protein HSP 90-beta-like [K04079]
- MBTPS2 (118635641): membrane-bound transcription factor site-2 protease isoform X1 [K07765; EC 3.4.24.85]
- SSR4 (118635800): translocon-associated protein subunit delta isoform X1 [K04571]
- 118635861: ubiquitin-conjugating enzyme E2 D2B-like [K06689; EC 2.3.2.23]
- 118635956: ubiquitin-conjugating enzyme E2 4-like [K06689; EC 2.3.2.23]
- 118635965: ubiquitin-conjugating enzyme E2 4-like [K06689; EC 2.3.2.23]
- MAGT1 (118635969): magnesium transporter protein 1 isoform X1 [K19478]
- 118635982: LOW QUALITY PROTEIN: endoplasmic reticulum lectin 1-like [K14008]
- 118636090: ubiquitin-conjugating enzyme E2 D4-like [K06689; EC 2.3.2.23]
- 118636093: ubiquitin-conjugating enzyme E2 2-like [K06689; EC 2.3.2.23]
- 118636094: ubiquitin-conjugating enzyme E2 2-like [K06689; EC 2.3.2.23]
- 118636097: ubiquitin-conjugating enzyme E2 2-like [K06689; EC 2.3.2.23]
- 118636211: ubiquitin-conjugating enzyme E2 D2B-like [K06689; EC 2.3.2.23]
- BCAP31 (118636596): B-cell receptor-associated protein 31 [K14009]
- UBQLN2 (118636618): ubiquilin-2 [K04523]
- 118636685: ubiquitin-conjugating enzyme E2 D4-like [K06689; EC 2.3.2.23]
- HSP90AA1 (118637063): heat shock protein HSP 90-alpha [K04079]
- EDEM3 (118637080): ER degradation-enhancing alpha-mannosidase-like protein 3 isoform X1 [K10086]
- YOD1 (118637088): ubiquitin thioesterase OTU1 [K13719; EC 3.1.2.-]
- KRTCAP2 (118637211): keratinocyte-associated protein 2 [K28202]
- UBQLN4 (118637213): ubiquilin-4 [K04523]
- SSR2 (118637214): translocon-associated protein subunit beta [K13250]
- LMAN1L (118637361): LOW QUALITY PROTEIN: protein ERGIC-53-like [K10081]
- DAD1 (118637372): dolichyl-diphosphooligosaccharide--protein glycosyltransferase subunit DAD1 [K12668]
- MAN1A2 (118637416): mannosyl-oligosaccharide 1,2-alpha-mannosidase IB isoform X1 [K01230; EC 3.2.1.113]
- ATF6 (118637539): cyclic AMP-dependent transcription factor ATF-6 alpha isoform X1 [K09054]
- 118637778: LOW QUALITY PROTEIN: heat shock protein HSP 90-beta-like [K04079]
- 118638347: S-phase kinase-associated protein 1-like [K03094]
- AMFR (118638422): E3 ubiquitin-protein ligase AMFR [K10636; EC 2.3.2.36]
- MBTPS1 (118638458): membrane-bound transcription factor site-1 protease [K08653; EC 3.4.21.112]
- BAX (118638701): apoptosis regulator BAX [K02159]
- HSPBP1 (118638706): hsp70-binding protein 1 [K09562]
- HERPUD1 (118639046): homocysteine-responsive endoplasmic reticulum-resident ubiquitin-like domain member 1 protein isoform X1 [K14027]
- DNAJA2 (118639274): dnaJ homolog subfamily A member 2 [K09503]
- PPP1R15A (118639353): protein phosphatase 1 regulatory subunit 15A isoform X1 [K14019]
- STT3A (118639908): dolichyl-diphosphooligosaccharide--protein glycosyltransferase subunit STT3A isoform X1 [K07151; EC 2.4.99.18]
- HSPA8 (118639973): heat shock cognate 71 kDa protein [K03283]
- UFD1 (118640075): ubiquitin recognition factor in ER-associated degradation protein 1 [K14016]
- DERL3 (118640108): derlin-3 isoform X1 [K13989]
- RNF185 (118640167): E3 ubiquitin-protein ligase RNF185 [K10666; EC 2.3.2.27]
- ERP29 (118640186): endoplasmic reticulum resident protein 29 [K09586]
- XBP1 (118640291): LOW QUALITY PROTEIN: X-box-binding protein 1 [K09027]
- ERO1B (118640554): ERO1-like protein beta [K10976; EC 1.8.4.-]
- CAPN2 (118640556): calpain-2 catalytic subunit [K03853; EC 3.4.22.53]
- PDIA3 (118640726): protein disulfide-isomerase A3 [K08056; EC 5.3.4.1]
- SELENOS (118640842): selenoprotein S isoform X1 [K14025]
- 118640865: LOW QUALITY PROTEIN: ubiquitin-conjugating enzyme E2 D3-like [K06689; EC 2.3.2.23]
- MARCHF6 (118641679): E3 ubiquitin-protein ligase MARCHF6 isoform X1 [K10661; EC 2.3.2.27]
- STUB1 (118641703): E3 ubiquitin-protein ligase CHIP [K09561; EC 2.3.2.27]
- MAPK10 (118642157): mitogen-activated protein kinase 10 isoform X1 [K04440; EC 2.7.11.24]
- DNAJC1 (118642643): dnaJ homolog subfamily C member 1 [K09521]
- UBE2J2 (118643423): ubiquitin-conjugating enzyme E2 J2 [K04554; EC 2.3.2.23]
- CANX (118644017): calnexin isoform X1 [K08054]

[Compounds on the reference map, across all species]
Calcium cation; (Glc)3 (GlcNAc)2 (Man)9 (Asn)1; (Glc)1 (GlcNAc)2 (Man)9 (Asn)1; (GlcNAc)2 (Man)9 (Asn)1; (GlcNAc)2 (Man)5 (Asn)1; (GlcNAc)2 (Man)8 (Asn)1

[Related pathways]
- N-Glycan biosynthesis; Proteasome; Protein export; Apoptosis; Type II diabetes mellitus; Alzheimer disease; Parkinson disease; Prion disease
